# Pentose phosphate pathway - Nocardia otitidiscaviarum
KEGG pathway nod00030
Organism: Nocardia otitidiscaviarum (Prokaryotes > Bacteria > Actinomycetota > Nocardia)
Projected from a reference pathway through KEGG orthologs, so not all of it need apply to this organism.
Class: Metabolism > Carbohydrate metabolism

The pentose phosphate pathway is a process of glucose turnover that produces NADPH as reducing equivalents and pentoses as essential parts of nucleotides. There are two different phases in the pathway. One is irreversible oxidative phase in which glucose-6P is converted to ribulose-5P by oxidative decarboxylation, and NADPH is generated. The other is reversible non-oxidative phase in which phosphorylated sugars are interconverted to generate xylulose-5P, ribulose-5P, and ribose-5P. Phosphoribosyl pyrophosphate (PRPP) formed from ribose-5P is an activated compound used in the biosynthesis of histidine and purine/pyrimidine nucleotides. This pathway map also shows the Entner-Doudoroff pathway where 6-P-gluconate is dehydrated and then cleaved into pyruvate and glyceraldehyde-3P.

Pentose phosphate pathway (Pentose phosphate cycle) (module M00004, complete in this genome):
Step 1: beta-D-Glucose 6-phosphate => D-Glucono-1,5-lactone 6-phosphate. beta-D-Glucose 6-phosphate + NADP+ <=> D-Glucono-1,5-lactone 6-phosphate + NADPH + H+ (R02736, EC 1.1.1.363, 1.1.1.49). Catalysed by glucose-6-phosphate 1-dehydrogenase: FOH10_16800. Alternatively: beta-D-Glucose 6-phosphate + NAD+ <=> D-Glucono-1,5-lactone 6-phosphate + NADH + H+ (R10907, EC 1.1.1.363). Catalysed by glucose-6-phosphate 1-dehydrogenase: FOH10_16800.
Step 2: D-Glucono-1,5-lactone 6-phosphate => 6-Phospho-D-gluconate. D-Glucono-1,5-lactone 6-phosphate + H2O <=> 6-Phospho-D-gluconate (R02035, EC 3.1.1.31). Catalysed by 6-phosphogluconolactonase: pgl (FOH10_16810).
Step 3: 6-Phospho-D-gluconate => D-Ribulose 5-phosphate. 6-Phospho-D-gluconate + NADP+ <=> D-Ribulose 5-phosphate + CO2 + NADPH + H+ (R01528, EC 1.1.1.44). Catalysed by 6-phosphogluconate dehydrogenase: gnd (FOH10_32875). Alternatively: 6-Phospho-D-gluconate + NAD+ <=> D-Ribulose 5-phosphate + CO2 + NADH + H+ (R10221, EC 1.1.1.343). Catalysed by 6-phosphogluconate dehydrogenase: gnd.
Step 4: D-Ribulose 5-phosphate <=> D-Xylulose 5-phosphate (R01529, EC 5.1.3.1). Catalysed by ribulose-phosphate 3-epimerase: rpe (FOH10_17135).
Step 5: From the product of step 3: D-Ribulose 5-phosphate <=> D-Ribose 5-phosphate. D-Ribose 5-phosphate <=> D-Ribulose 5-phosphate (R01056, EC 5.3.1.6). Catalysed by ribose 5-phosphate isomerase B: FOH10_19270, FOH10_23070.
Step 6: D-Ribose 5-phosphate + D-Xylulose 5-phosphate <=> Sedoheptulose 7-phosphate + D-Glyceraldehyde 3-phosphate. Sedoheptulose 7-phosphate + D-Glyceraldehyde 3-phosphate <=> D-Ribose 5-phosphate + D-Xylulose 5-phosphate (R01641, EC 2.2.1.1). Catalysed by transketolase: FOH10_16790.
Step 7: Sedoheptulose 7-phosphate + D-Glyceraldehyde 3-phosphate <=> D-Erythrose 4-phosphate + D-Fructose 6-phosphate (R08575, EC 2.2.1.2). Catalysed by transaldolase: tal (FOH10_16795).
Step 8: D-Erythrose 4-phosphate + D-Xylulose 5-phosphate <=> D-Fructose 6-phosphate + D-Glyceraldehyde 3-phosphate. D-Fructose 6-phosphate + D-Glyceraldehyde 3-phosphate <=> D-Erythrose 4-phosphate + D-Xylulose 5-phosphate (R01067, EC 2.2.1.1). Catalysed by transketolase: FOH10_16790.
Step 9: D-Fructose 6-phosphate <=> alpha-D-Glucose 6-phosphate. alpha-D-Glucose 6-phosphate <=> D-Fructose 6-phosphate (R13199, EC 5.3.1.9). Catalysed by glucose-6-phosphate isomerase: FOH10_01080.
Step 10: alpha-D-Glucose 6-phosphate <=> beta-D-Glucose 6-phosphate (R02739, EC 5.3.1.9). Catalysed by glucose-6-phosphate isomerase: FOH10_01080.

Formaldehyde assimilation, ribulose monophosphate pathway (module M00345, partly present):
Step 1: D-Ribulose 5-phosphate + Formaldehyde <=> D-arabino-Hex-3-ulose 6-phosphate. Reaction R05338. No gene is listed for this step.
Step 2: D-arabino-Hex-3-ulose 6-phosphate <=> D-Fructose 6-phosphate. Reaction R05339. No gene is listed for this step.
Step 3: D-Fructose 6-phosphate => D-Fructose 1,6-bisphosphate. ATP + D-Fructose 6-phosphate <=> ADP + D-Fructose 1,6-bisphosphate (R00756, EC 2.7.1.11). Catalysed by 6-phosphofructokinase 2: FOH10_14935; ATP-dependent phosphofructokinase / diphosphate-dependent phosphofructokinase: FOH10_21945.
Step 4: D-Fructose 1,6-bisphosphate <=> D-Glyceraldehyde 3-phosphate. D-Fructose 1,6-bisphosphate <=> Glycerone phosphate + D-Glyceraldehyde 3-phosphate (R01068, EC 4.1.2.13). Catalysed by fructose-bisphosphate aldolase, class II: fbaA (FOH10_33255).

Further reactions:
  2-Dehydro-3-deoxy-6-phospho-D-gluconate <=> D-Glyceraldehyde 3-phosphate + Pyruvate (R05605, EC 4.1.2.14). Catalysed by 2-dehydro-3-deoxyphosphogluconate aldolase / (4S)-4-hydroxy-2-oxoglutarate aldolase: FOH10_09490.
  D-Ribose 5-phosphate <=> 5-Phospho-alpha-D-ribose 1-diphosphate. ATP + D-Ribose 5-phosphate <=> AMP + 5-Phospho-alpha-D-ribose 1-diphosphate (R01049, EC 2.7.6.1). Catalysed by ribose-phosphate pyrophosphokinase: FOH10_18100, FOH10_01840.
  2-Dehydro-3-deoxy-D-gluconate => 2-Dehydro-3-deoxy-6-phospho-D-gluconate. ATP + 2-Dehydro-3-deoxy-D-gluconate <=> ADP + 2-Dehydro-3-deoxy-6-phospho-D-gluconate (R01541, EC 2.7.1.45). Catalysed by 2-dehydro-3-deoxygluconokinase: FOH10_09475.
  D-Xylulose 5-phosphate => D-Glyceraldehyde 3-phosphate. D-Xylulose 5-phosphate + Orthophosphate <=> Acetyl phosphate + D-Glyceraldehyde 3-phosphate + H2O (R01621, EC 4.1.2.9). Catalysed by xylulose-5-phosphate/fructose-6-phosphate phosphoketolase: FOH10_24330, FOH10_14485.
  D-Fructose 6-phosphate <=> D-Fructose 1,6-bisphosphate. Diphosphate + D-Fructose 6-phosphate <=> Orthophosphate + D-Fructose 1,6-bisphosphate (R00764, EC 2.7.1.90). Catalysed by ATP-dependent phosphofructokinase / diphosphate-dependent phosphofructokinase: FOH10_21945.
  D-Fructose 1,6-bisphosphate => D-Fructose 6-phosphate. D-Fructose 1,6-bisphosphate + H2O <=> D-Fructose 6-phosphate + Orthophosphate (R00762, EC 3.1.3.11). Catalysed by fructose-1,6-bisphosphatase I / sedoheptulose-1,7-bisphosphatase: FOH10_13425; fructose-1,6-bisphosphatase II: glpX (FOH10_02525).
  alpha-D-Glucose 6-phosphate <=> beta-D-Fructose 6-phosphate (R02740, EC 5.3.1.9). Catalysed by glucose-6-phosphate isomerase: FOH10_01080.
  D-Gluconic acid => 6-Phospho-D-gluconate. ATP + D-Gluconic acid <=> ADP + 6-Phospho-D-gluconate (R01737, EC 2.7.1.12). Catalysed by gluconokinase: FOH10_06295.
  D-Ribose <=> D-Ribose 5-phosphate. ATP + D-Ribose <=> ADP + D-Ribose 5-phosphate (R01051, EC 2.7.1.15). Catalysed by ribokinase: FOH10_13075, FOH10_05585.
  alpha-D-Ribose 1-phosphate <=> D-Ribose 5-phosphate (R01057, EC 5.4.2.2). Catalysed by phosphoglucomutase: FOH10_05155.
  2-Deoxy-D-ribose 5-phosphate <=> D-Glyceraldehyde 3-phosphate. 2-Deoxy-D-ribose 5-phosphate <=> D-Glyceraldehyde 3-phosphate + Acetaldehyde (R01066, EC 4.1.2.4). Catalysed by deoxyribose-phosphate aldolase: FOH10_34150.
  Deoxyribose <=> 2-Deoxy-D-ribose 5-phosphate. 2-Deoxy-D-ribose 5-phosphate + ADP <=> Deoxyribose + ATP (R02750, EC 2.7.1.15). Catalysed by ribokinase: FOH10_13075, FOH10_05585.

Modules complete in this genome:
  Pentose phosphate pathway (Pentose phosphate cycle) (M00004)
  PRPP biosynthesis, ribose-5P => PRPP (M00005)
  Pentose phosphate pathway, oxidative phase, glucose-6P => ribulose-5P (M00006)
  Pentose phosphate pathway, non-oxidative phase, fructose-6P => ribose-5P (M00007)
